DNA damage response > nucleotide excision repair (NER) > multi-functional TFIIh complex > CAK kinase module
Davidia involucrata, MapMan bin assignment (PLAZA 5.0)

Identifier: 14.6.3.1
Parent bin: DNA damage response > nucleotide excision repair (NER) > multi-functional TFIIh complex
Child terms with annotated genes: DNA damage response > nucleotide excision repair (NER) > multi-functional TFIIh complex > CAK kinase module > scaffolding subunit TFB3 (4); DNA damage response > nucleotide excision repair (NER) > multi-functional TFIIh complex > CAK kinase module > cyclin subunit (1); DNA damage response > nucleotide excision repair (NER) > multi-functional TFIIh complex > CAK kinase module > cyclin-dependent kinase subunit (1)

DNA damage response > nucleotide excision repair (NER) > multi-functional TFIIh complex > CAK kinase module > scaffolding subunit TFB3 (4):
- Dinv41344
- Dinv42823
- Dinv43277
- Dinv09756

DNA damage response > nucleotide excision repair (NER) > multi-functional TFIIh complex > CAK kinase module > cyclin subunit (1):
- Dinv09444

DNA damage response > nucleotide excision repair (NER) > multi-functional TFIIh complex > CAK kinase module > cyclin-dependent kinase subunit (1):
- Dinv10413
